L-lysine biosynthesis via AAA pathway in Roseovarius faecimaris

Class: Amino-acid biosynthesis. Proteins placed by automatic annotation (unreviewed entries).

Sub-pathway: L-lysine from L-alpha-aminoadipate (fungal route)
Step 3 of 3: saccharopine dehydrogenase (NAD(+), L-lysine-forming) (EC 1.5.1.7). Genes: EI983_01020 (A0A6I6IP14)
  L-saccharopine + NAD(+) + H2O = L-lysine + 2-oxoglutarate + NADH + H(+) [RHEA:12440]
